EMBL GEMs Amycolatopsis jejuensis NRRL B 24427: Glutamate metabolism
Organism: Amycolatopsis jejuensis NRRL B 24427
7 reactions and 13 genes.
The model file names no subsystems; reactions are grouped by the subsystem or pathway that their identifiers have in BiGG, VMH, KEGG or MetaCyc, so a group may be only a fragment of its pathway.

- L-Glutamine + H2O => L-Glutamate + Ammonium in the periplasm. Glutaminase (EC 6.3.5.5), encoded by WP_033295245.1.
- ATP + L-Glutamate + Ammonium => ADP + L-Glutamine + H+ + Phosphate in the cytosol. Glutamine synthetase (EC 6.3.1.2), encoded by WP_033289435.1 or (WP_033290337.1 and WP_033293437.1 and WP_033295016.1 and WP_033295282.1).
- L-Glutamine + H2O => L-Glutamate + Ammonium in the cytosol. Glutaminase (EC 6.3.5.5), encoded by WP_033295245.1.
- L-Glutamate + H+ => 4-Aminobutanoate + CO2 in the cytosol. Glutamate Decarboxylase (EC 4.1.1.15), encoded by WP_033292973.1 or WP_033294863.1.
- L-Glutamate + H2O + Nicotinamide adenine dinucleotide => 2-Oxoglutarate + H+ + Nicotinamide adenine dinucleotide - reduced + Ammonium in the cytosol. Glutamate dehydrogenase  NAD (EC 1.4.1.4), encoded by WP_033287569.1 or WP_033294660.1.
- L-Glutamate + H2O + Nicotinamide adenine dinucleotide phosphate <=> 2-Oxoglutarate + H+ + Nicotinamide adenine dinucleotide phosphate - reduced + Ammonium in the cytosol. Glutamate dehydrogenase (NADP) (EC 1.4.1.4), encoded by WP_033287892.1.
- 2-Oxoglutarate + L-Glutamine + H+ + Nicotinamide adenine dinucleotide phosphate - reduced => 2 L-Glutamate + Nicotinamide adenine dinucleotide phosphate in the cytosol. Glutamate synthase (NADPH) (EC 1.4.1.13), encoded by WP_033292238.1 and WP_033292239.1.